# Cell wall organisation > hemicellulose > xylan > biosynthesis > xylosyltransferase activities > xylosyltransferase (IRX9)

Organism: Oropetium thomaeum
Source: MapMan bin assignment (PLAZA 5.0)

Genes assigned to this bin (7):
Ot_Chr3_g07164, Ot_Chr3_g11621, Ot_Chr4_g00974, Ot_Chr5_g03916, Ot_Chr5_g15386, Ot_Chr6_g23789, Ot_Chr7_g10114

Identifier: 21.2.2.1.3.1
Parent bin: Cell wall organisation > hemicellulose > xylan > biosynthesis > xylosyltransferase activities
